One subsystem of AGORA2 Bacteroides acidifaciens 1e8A, a genome-scale metabolic model of Bacteroides acidifaciens 1e8A, version 2.01: 12 reactions and 12 genes.

reaction | equation | compartment | EC | gene rule | PMID
adenylsuccinate lyase | N6-(1,2-Dicarboxyethyl)-AMP <-> AMP + Fumarate | cytosol | 4.3.2.2 | VK10_RS05300 | -
adenylosuccinate lyase | (S)-2-[5-Amino-1-(5-phospho-D-ribosyl)imidazole-4-carboxamido]succinate <-> 5-Amino-1-(5-Phospho-D-ribosyl)imidazole-4-carboxamide + Fumarate | cytosol | 4.3.2.2 | VK10_RS05300 | -
Phosphoribosylaminoimidazolecarboxamide Formyltransferase | 10-Formyltetrahydrofolate + 5-Amino-1-(5-Phospho-D-ribosyl)imidazole-4-carboxamide <-> 5-Formamido-1-(5-phospho-D-ribosyl)imidazole-4-carboxamide + 5,6,7,8-Tetrahydrofolate | cytosol | 2.1.2.3 | (VK10_RS15685 or VK10_RS19075) and (VK10_RS15685 or VK10_RS19075) | -
IMP Cyclohydrolase | H2O + IMP <-> 5-Formamido-1-(5-phospho-D-ribosyl)imidazole-4-carboxamide | cytosol | 2.1.2.3, 3.5.4.10 | (VK10_RS15685 or VK10_RS19075) and (VK10_RS19075 or VK10_RS15685) | -
Glutamine Phosphoribosyldiphosphate Amidotransferase | L-glutamine + H2O + 5-Phospho-alpha-D-ribose 1-diphosphate -> L-glutamate + Diphosphate + 5-Phospho-beta-D-ribosylamine | cytosol | 2.4.2.14 | VK10_RS12925 or VK10_RS09110 | -
phosphoribosylglycinamide synthetase | ATP + Glycine + 5-Phospho-beta-D-ribosylamine -> ADP + N1-(5-Phospho-D-ribosyl)glycinamide + H+ + phosphate | cytosol | 6.3.4.13 | VK10_RS11705 | -
phosphoribosylglycinamide formyltransferase, irreversible | 10-Formyltetrahydrofolate + N1-(5-Phospho-D-ribosyl)glycinamide -> N2-Formyl-N1-(5-phospho-D-ribosyl)glycinamide + H+ + 5,6,7,8-Tetrahydrofolate | cytosol | 2.1.2.2 | VK10_RS22700 | -
Phosphoribosylformylglycinamidine Synthase | ATP + N2-Formyl-N1-(5-phospho-D-ribosyl)glycinamide + L-glutamine + H2O -> ADP + 2-(Formamido)-N1-(5-phospho-D-ribosyl)acetamidine + L-glutamate + H+ + phosphate | cytosol | 6.3.5.3 | VK10_RS26955 and unknown gene and VK10_RS26955 | -
phosphoribosylaminoimidazole synthase | ATP + 2-(Formamido)-N1-(5-phospho-D-ribosyl)acetamidine -> ADP + 5-amino-1-(5-phospho-D-ribosyl)imidazole + 2 H+ + phosphate | cytosol | 6.3.3.1 | VK10_RS01655 | -
Phosphoribosylaminoimidazole carboxylase | 5-amino-1-(5-phospho-D-ribosyl)imidazole + ATP + Bicarbonate -> 5-amino-1-(5-phospho-D-ribosyl)imidazole-4-carboxylate + ADP + H+ + phosphate | cytosol | 4.1.1.21 | unknown gene and VK10_RS10265 | -
phosphoribosylaminoimidazolesuccinocarboxamide synthase | 5-amino-1-(5-phospho-D-ribosyl)imidazole-4-carboxylate + L-aspartate + ATP -> (S)-2-[5-Amino-1-(5-phospho-D-ribosyl)imidazole-4-carboxamido]succinate + ADP + H+ + phosphate | cytosol | 6.3.2.6 | VK10_RS01625 | -
GAR transformylase-T | ATP + Formate + N1-(5-Phospho-D-ribosyl)glycinamide -> ADP + N2-Formyl-N1-(5-phospho-D-ribosyl)glycinamide + H+ + phosphate | cytosol | 2.1.2.- | VK10_RS06110 | -

Genes: VK10_RS05300, VK10_RS15685, VK10_RS19075, VK10_RS10265, VK10_RS22700, VK10_RS06110, VK10_RS12925, VK10_RS09110, VK10_RS11705, VK10_RS01655, VK10_RS01625, VK10_RS26955

Subsystem: Purine synthesis